Target: Shroom1
Organism: Rattus norvegicus (translated from human by orthology)
Identifier: A0A8I5ZRQ2

Regulation collected from pathway and interaction resources:
- Signalling regulators without a cited paper, each activates Shroom1: Cdc42bpa, Ppp1r12a, Rock1, Rock2 [Wang]